Menaquinone biosynthesis in Streptomyces chartreusis NRRL 3882

Class: Quinol/quinone metabolism. Proteins placed by automatic annotation (unreviewed entries).

Sub-pathway: menaquinol from 1,4-dihydroxy-2-naphthoate
Step 2 of 2: demethylmenaquinone methyltransferase (EC 2.1.1.163). Genes: ubiE_1 (SCNRRL3882_3312, A0A2N9B937)
  a 2-demethylmenaquinol + S-adenosyl-L-methionine = a menaquinol + S-adenosyl-L-homocysteine + H(+) [RHEA:42640]

Not placed at a step:
Member: futalosine hydrolase (EC 3.2.2.26). Genes: mqnB (SCNRRL3882_4440, A0A2N9BCB8)
  futalosine + H2O = dehypoxanthine futalosine + hypoxanthine [RHEA:25904]
Member: aminodeoxyfutalosine synthase (EC 2.5.1.120). Genes: mqnE (SCNRRL3882_3387, A0A2N9B9A3)
  3-[(1-carboxyvinyl)-oxy]benzoate + S-adenosyl-L-methionine + H2O = 6-amino-6-deoxyfutalosine + hydrogencarbonate + L-methionine + H(+) [RHEA:33075]
Member: cyclic dehypoxanthinyl futalosine synthase (EC 1.21.98.1). Genes: thiH (SCNRRL3882_3317, A0A2N9B928)
  dehypoxanthine futalosine + S-adenosyl-L-methionine = cyclic dehypoxanthinylfutalosinate + 5'-deoxyadenosine + L-methionine + H(+) [RHEA:33083]
Member: 5,8-dihydroxy-2-naphthoate synthase (EC 4.1.99.29). Genes: mqnD (SCNRRL3882_4439, A0A2N9BCD4)
  cyclic dehypoxanthinylfutalosinate = 1,4-dihydroxy-6-naphthoate + dihydroxyacetone [RHEA:33087]
Member: chorismate dehydratase (EC 4.2.1.151). Genes: mqnA (SCNRRL3882_3371, A0A2N9B9C1)
  chorismate = 3-[(1-carboxyvinyl)-oxy]benzoate + H2O [RHEA:40051]
Other members. Genes: SCNRRL3882_7342 (A0A2N9BKK9)
